A KEGG organism pathway
Organism: Leopardus geoffroyi (Geoffroy's cat) (Eukaryotes > Animals > Mammals > Carnivora)
The steps and any description are KEGG's general ones. This genome's genes are matched to them by orthology.

## Genes
* 123586562: membrane cofactor protein-like [K04007]
* CD46 (123587011): (RefSeq) membrane cofactor protein isoform X1 [K04007]
* CD80 (123610918): (RefSeq) T-lymphocyte activation antigen CD80 isoform X1 [K05412]
* CD86 (123610956): (RefSeq) T-lymphocyte activation antigen CD86 isoform X1 [K05413]
* CXADR (123610689): coxsackievirus and adenovirus receptor [K06788]

This pathway is Virion - Adenovirus - Leopardus geoffroyi (Geoffroy's cat).
KEGG pathway lgf03267
Class: Genetic Information Processing > Information processing in viruses
